Pathway: Styrene degradation - Bacillus aquiflavi
KEGG pathway baqu00643
Organism: Bacillus aquiflavi (Prokaryotes > Bacteria > Bacilli > Bacillus)
Projected from a reference pathway through KEGG orthologs, so not all of it need apply to this organism.
Only part of this genome's gene assignments is listed here.
Class: Metabolism > Xenobiotics biodegradation and metabolism

Reactions:
* Homogentisate => 4-Maleylacetoacetate. Homogentisate + Oxygen <=> 4-Maleylacetoacetate (R02519, EC 1.13.11.5). Catalysed by homogentisate 1,2-dioxygenase: K6959_12290.
* 4-Fumarylacetoacetate => Fumarate + Acetoacetate. Acetoacetate + Fumarate <=> 4-Fumarylacetoacetate + H2O (R01364, EC 3.7.1.2). Catalysed by fumarylacetoacetase: fahA (K6959_12295).
* Acrylamide => Acrylic acid. Acrylic acid + Ammonia <=> Acrylamide + H2O (R05551, EC 3.5.1.4). Catalysed by amidase: K6959_00730.
* 3-Vinylcatechol => 2-Hydroxy-6-oxoocta-2,4,7-trienoate. 3-Vinylcatechol + Oxygen <=> 2-Hydroxy-6-oxoocta-2,4,7-trienoate (R05404, EC 1.13.11.2). Catalysed by catechol 2,3-dioxygenase: K6959_02290.
* 2-Phenylacetamide => Phenylacetic acid. 2-Phenylacetamide + H2O <=> Phenylacetic acid + Ammonia (R02540, EC 3.5.1.4). Catalysed by amidase: K6959_00730.
